Organism: Corynebacterium urogenitale. Proteins placed by automatic annotation (unreviewed entries).

Member: glycerol-3-phosphate dehydrogenase [NAD(P)(+)] (EC 1.1.1.94); glycerol-3-phosphate dehydrogenase (NAD(+)) (EC 1.1.1.8). Genes: gpsA (CUROG_06260, A0A5J6ZAE7)
  sn-glycerol 3-phosphate + NAD(+) = dihydroxyacetone phosphate + NADH + H(+) [RHEA:11092]
  sn-glycerol 3-phosphate + NADP(+) = dihydroxyacetone phosphate + NADPH + H(+) [RHEA:11096]

Pathway: glycerophospholipid metabolism (membrane lipid metabolism) in Corynebacterium urogenitale.
